Riboflavin biosynthesis in Oceaniferula marina

Class: Cofactor biosynthesis. Proteins placed by automatic annotation (unreviewed entries).

Sub-pathway: 2-hydroxy-3-oxobutyl phosphate from D-ribulose 5-phosphate
Step 1 of 1: 3,4-dihydroxy-2-butanone-4-phosphate synthase (EC 4.1.99.12); GTP cyclohydrolase II (EC 3.5.4.25). Genes: ribBA (HW115_02380, A0A851GFC7)
  D-ribulose 5-phosphate = (2S)-2-hydroxy-3-oxobutyl phosphate + formate + H(+) [RHEA:18457]
  GTP + 4 H2O = 2,5-diamino-6-hydroxy-4-(5-phosphoribosylamino)-pyrimidine + formate + 2 phosphate + 3 H(+) [RHEA:23704]

Sub-pathway: 5-amino-6-(D-ribitylamino)uracil from GTP
Step 2 of 4: diaminohydroxyphosphoribosylaminopyrimidine deaminase (EC 3.5.4.26); 5-amino-6-(5-phosphoribosylamino)uracil reductase (EC 1.1.1.193). Genes: ribD (HW115_04865, A0A851GAY8)
  2,5-diamino-6-hydroxy-4-(5-phosphoribosylamino)-pyrimidine + H2O + H(+) = 5-amino-6-(5-phospho-D-ribosylamino)uracil + NH4(+) [RHEA:21868]
  5-amino-6-(5-phospho-D-ribitylamino)uracil + NADP(+) = 5-amino-6-(5-phospho-D-ribosylamino)uracil + NADPH + H(+) [RHEA:17845]

Sub-pathway: riboflavin from 2-hydroxy-3-oxobutyl phosphate and 5-amino-6-(D-ribitylamino)uracil
Step 1 of 2: 6,7-dimethyl-8-ribityllumazine synthase (EC 2.5.1.78). Genes: ribH (HW115_07555, A0A851GEZ1)
  (2S)-2-hydroxy-3-oxobutyl phosphate + 5-amino-6-(D-ribitylamino)uracil = 6,7-dimethyl-8-(1-D-ribityl)lumazine + phosphate + 2 H2O + H(+) [RHEA:26152]
